Organism: Spirodela polyrhiza
Source: MapMan bin assignment (PLAZA 5.0)

CNX-CRT cycle (3):
Spipo19G0011700, Spipo4G0087900, Spipo18G0024400

UDP-glucose glycoprotein glucosyltransferase (1):
Spipo21G0021800

Alpha-1,2 mannosidase (1):
Spipo18G0033100

Alpha-1,2 exomannosidase (1):
Spipo2G0056700

MapMan bin: Protein homeostasis > protein quality control > ER Quality Control (ERQC) machinery > calnexin/calreticulin chaperone system
Identifier: 19.1.1.1
Parent bin: Protein homeostasis > protein quality control > ER Quality Control (ERQC) machinery
Child terms with annotated genes: Protein homeostasis > protein quality control > ER Quality Control (ERQC) machinery > calnexin/calreticulin chaperone system > CNX-CRT cycle (3); Protein homeostasis > protein quality control > ER Quality Control (ERQC) machinery > calnexin/calreticulin chaperone system > UDP-glucose glycoprotein glucosyltransferase (UGGT) (1); Protein homeostasis > protein quality control > ER Quality Control (ERQC) machinery > calnexin/calreticulin chaperone system > alpha-1,2 mannosidase (MNS) (1); Protein homeostasis > protein quality control > ER Quality Control (ERQC) machinery > calnexin/calreticulin chaperone system > alpha-1,2 exomannosidase (MNL) (1)
